L-valine biosynthesis in Winogradskyella epiphytica

Class: Amino-acid biosynthesis. Proteins placed by automatic annotation (unreviewed entries).

Sub-pathway: L-valine from pyruvate
Step 1 of 4: acetolactate synthase (EC 2.2.1.6). Genes: DFQ11_101229 (A0A2V4WYS1), DFQ11_101228 (A0A2V4XH19)
  2 pyruvate + H(+) = (2S)-2-acetolactate + CO2 [RHEA:25249]
Step 2 of 4: ketol-acid reductoisomerase (NADP(+)) (EC 1.1.1.86); ketol-acid reductoisomerase [NAD(P)(+)] (EC 1.1.1.383). Genes: ilvC (DFQ11_101230, A0A2V4YFV8)
  (2R)-2,3-dihydroxy-3-methylbutanoate + NADP(+) = (2S)-2-acetolactate + NADPH + H(+) [RHEA:22068]
  (2R,3R)-2,3-dihydroxy-3-methylpentanoate + NADP(+) = (S)-2-ethyl-2-hydroxy-3-oxobutanoate + NADPH + H(+) [RHEA:13493]
Step 3 of 4: dihydroxy-acid dehydratase (EC 4.2.1.9). Genes: ilvD (DFQ11_101227, A0A2V4XHP5)
  (2R,3R)-2,3-dihydroxy-3-methylpentanoate = (S)-3-methyl-2-oxopentanoate + H2O [RHEA:27694]
  (2R)-2,3-dihydroxy-3-methylbutanoate = 3-methyl-2-oxobutanoate + H2O [RHEA:24809]
Step 4 of 4: branched-chain-amino-acid transaminase (EC 2.6.1.42). Genes: DFQ11_10359 (A0A2V4X6Q2), ilvE (DFQ11_103208, A0A2V4YD33)
  L-valine + 2-oxoglutarate = 3-methyl-2-oxobutanoate + L-glutamate [RHEA:24813]
  L-leucine + 2-oxoglutarate = 4-methyl-2-oxopentanoate + L-glutamate [RHEA:18321]
  L-isoleucine + 2-oxoglutarate = (S)-3-methyl-2-oxopentanoate + L-glutamate [RHEA:24801]
Step 4 of 4: branched-chain-amino-acid transaminase (EC 2.6.1.42). Genes: DFQ11_104122 (A0A2V4XDT7)
  L-valine + 2-oxoglutarate = 3-methyl-2-oxobutanoate + L-glutamate [RHEA:24813]
  L-isoleucine + 2-oxoglutarate = (S)-3-methyl-2-oxopentanoate + L-glutamate [RHEA:24801]
  L-leucine + 2-oxoglutarate = 4-methyl-2-oxopentanoate + L-glutamate [RHEA:18321]
